Organism: Ovis aries

Receptors in cell-cell communication lists:
- DCC: listed by ConnectomeDB2025; inferred from the human pair; PMID 24400119
- NEO1: listed by ConnectomeDB2025; inferred from the human pair; PMID 35544694

Ligand: CBLN4